GMP biosynthesis via salvage pathway in Bradyrhizobium manausense

Class: Purine metabolism. Proteins placed by automatic annotation (unreviewed entries).

Sub-pathway: GMP from guanine
Step 1 of 1: hypoxanthine phosphoribosyltransferase (EC 2.4.2.8); xanthine phosphoribosyltransferase (EC 2.4.2.22). Genes: gpt (AOQ71_01580, A0A0R3E655)
  GMP + diphosphate = guanine + 5-phospho-alpha-D-ribose 1-diphosphate [RHEA:25424]
  IMP + diphosphate = hypoxanthine + 5-phospho-alpha-D-ribose 1-diphosphate [RHEA:17973]
  XMP + diphosphate = xanthine + 5-phospho-alpha-D-ribose 1-diphosphate [RHEA:10800]
